Organism: Streptomyces mangrovisoli. Proteins placed by automatic annotation (unreviewed entries).

Sub-pathway: D-glyceraldehyde 3-phosphate and beta-D-fructose 6-phosphate from D-ribose 5-phosphate and D-xylulose 5-phosphate (non-oxidative stage)
Step 2 of 3: transaldolase (EC 2.2.1.2). Genes: tal (WN71_027215, A0A1J4NR53), tal (WN71_003750, A0A1J4P3R4)
  D-sedoheptulose 7-phosphate + D-glyceraldehyde 3-phosphate = D-erythrose 4-phosphate + beta-D-fructose 6-phosphate [RHEA:17053]

Sub-pathway: D-ribulose 5-phosphate from D-glucose 6-phosphate (oxidative stage)
Step 1 of 3: glucose-6-phosphate dehydrogenase (NADP(+)) (EC 1.1.1.49); glucose-6-phosphate dehydrogenase [NAD(P)(+)] (EC 1.1.1.363). Genes: zwf (WN71_027210, A0A1J4NQX2), zwf (WN71_024115, A0A1J4NSS7), zwf (WN71_003755, A0A1J4P650)
  D-glucose 6-phosphate + NADP(+) = 6-phospho-D-glucono-1,5-lactone + NADPH + H(+) [RHEA:15841]
Step 2 of 3: 6-phosphogluconolactonase (EC 3.1.1.31). Genes: pgl (WN71_003765, A0A1J4P6U6)
  6-phospho-D-glucono-1,5-lactone + H2O = 6-phospho-D-gluconate + H(+) [RHEA:12556]
Step 3 of 3: phosphogluconate dehydrogenase (NADP(+)-dependent, decarboxylating) (EC 1.1.1.44). Genes: WN71_038175 (A0A1J4NN22)
  6-phospho-D-gluconate + NADP(+) = D-ribulose 5-phosphate + CO2 + NADPH [RHEA:10116]

Pathway: pentose phosphate pathway (carbohydrate degradation) in Streptomyces mangrovisoli.
